Pyridoxal 5'-phosphate salvage in Chlorella sorokiniana

Class: Cofactor metabolism. Proteins placed by automatic annotation (unreviewed entries).

Sub-pathway: pyridoxal 5'-phosphate from pyridoxine 5'-phosphate
Step 1 of 1: pyridoxal 5'-phosphate synthase (EC 1.4.3.5); NAD(P)H-hydrate epimerase (EC 5.1.99.6). Genes: C2E21_6754 (A0A2P6TK29)
  pyridoxine 5'-phosphate + O2 = pyridoxal 5'-phosphate + H2O2 [RHEA:15149]
  pyridoxamine 5'-phosphate + O2 + H2O = pyridoxal 5'-phosphate + H2O2 + NH4(+) [RHEA:15817]
  (6R)-NADPHX = (6S)-NADPHX [RHEA:32227]
  (6R)-NADHX = (6S)-NADHX [RHEA:32215]

Not placed at a step:
Other members. Genes: C2E21_8945 (A0A2P6TCZ5)
